Adenosylcobalamin biosynthesis in Thermogemmatispora tikiterensis

Class: Cofactor biosynthesis. Proteins placed by automatic annotation (unreviewed entries).

Sub-pathway: cob(II)yrinate a,c-diamide from sirohydrochlorin (anaerobic route)
Step 10 of 10: cobyrinate a,c-diamide synthase (glutamine-hydrolyzing) (EC 6.3.5.11). Genes: cbiA (A4R35_20895, A0A328VQH7)
  cob(II)yrinate + 2 L-glutamine + 2 ATP + 2 H2O = cob(II)yrinate a,c diamide + 2 L-glutamate + 2 ADP + 2 phosphate + 2 H(+) [RHEA:26289]

Sub-pathway: adenosylcobalamin from cob(II)yrinate a,c-diamide
Step 2 of 7: corrinoid adenosyltransferase (EC 2.5.1.17). Genes: A4R35_04925 (A0A328VDD8)
  2 cob(II)alamin + reduced [electron-transfer flavoprotein] + 2 ATP = 2 adenosylcob(III)alamin + 2 triphosphate + oxidized [electron-transfer flavoprotein] + 3 H(+) [RHEA:28671]
  2 cob(II)yrinate a,c diamide + reduced [electron-transfer flavoprotein] + 2 ATP = 2 adenosylcob(III)yrinate a,c-diamide + 2 triphosphate + oxidized [electron-transfer flavoprotein] + 3 H(+) [RHEA:11528]
Step 5 of 7: adenosylcobinamide-phosphate guanylyltransferase (EC 2.7.7.62); adenosylcobinamide kinase (EC 2.7.1.156). Genes: A4R35_05475 (A0A328VBJ2)
  adenosylcob(III)inamide phosphate + GTP + H(+) = adenosylcob(III)inamide-GDP + diphosphate [RHEA:22712]
  adenosylcob(III)inamide + GTP = adenosylcob(III)inamide phosphate + GDP + H(+) [RHEA:15765]
  adenosylcob(III)inamide + ATP = adenosylcob(III)inamide phosphate + ADP + H(+) [RHEA:15769]
Step 7 of 7: adenosylcobinamide-GDP ribazoletransferase (EC 2.7.8.26). Genes: cobS (A4R35_05480, A0A328VBD2)
  alpha-ribazole + adenosylcob(III)inamide-GDP = adenosylcob(III)alamin + GMP + H(+) [RHEA:16049]
  alpha-ribazole 5'-phosphate + adenosylcob(III)inamide-GDP = adenosylcob(III)alamin 5'-phosphate + GMP + H(+) [RHEA:23560]
